IMP biosynthesis via salvage pathway in Geothermobacter hydrogeniphilus

Class: Purine metabolism. Proteins placed by automatic annotation (unreviewed entries).

Sub-pathway: IMP from hypoxanthine
Step 1 of 1: hypoxanthine phosphoribosyltransferase (EC 2.4.2.8). Genes: B5V00_14720 (A0A1X0XSQ9)
  IMP + diphosphate = hypoxanthine + 5-phospho-alpha-D-ribose 1-diphosphate [RHEA:17973]
  GMP + diphosphate = guanine + 5-phospho-alpha-D-ribose 1-diphosphate [RHEA:25424]
